Enzyme classification > EC_1 oxidoreductases > EC_1.8 oxidoreductase acting on sulfur group of donor
Triticum aestivum, MapMan bin assignment (PLAZA 5.0)

Identifier: 50.1.8
Parent bin: Enzyme classification > EC_1 oxidoreductases

Genes assigned to this bin (3):
- LOC123158909 (sulfiredoxin, chloroplastic/mitochondrial)
- LOC123152686 (sulfiredoxin, chloroplastic/mitochondrial)
- LOC123166110 (sulfiredoxin, chloroplastic/mitochondrial)
